A KEGG organism pathway
Organism: Bacillus velezensis YAU B9601-Y2 (Prokaryotes > Bacteria > Bacilli > Bacillus)
The steps and any description are KEGG's general ones. This genome's genes are matched to them by orthology.

Genes:
mfd (BANAU_0055): transcription-repair coupling factor (superfamily II helicase) [K03723; EC 5.6.2.4]
uvrA (BANAU_3412): UvrABC system protein A UvrA protein [K03701]
uvrB (BANAU_3413): UvrABC system protein B Protein uvrB [K03702]
uvrC1 (BANAU_2770): UvrABC system protein C Protein uvrC [K03703]
yvgS (BANAU_3252): DNA helicase II / ATP-dependent DNA helicase PcrA [K03657; EC 5.6.2.4]
yjcD (BANAU_1090): DNA helicase II / ATP-dependent DNA helicase PcrA [K03657; EC 5.6.2.4]
pcrA (BANAU_0617): DNA helicase II / ATP-dependent DNA helicase PcrA [K03657; EC 5.6.2.4]
polA (BANAU_2828): DNA polymerase I [K02335; EC 2.7.7.7]
ligA (BANAU_0618): NAD-dependent DNA ligase LigA [K01972; EC 6.5.1.2]

This pathway is Nucleotide excision repair - Bacillus velezensis YAU B9601-Y2.
KEGG pathway bya03420
Class: Genetic Information Processing > Replication and repair
